# Predicted complex ARR3-ARRB1-ARRB2-BRPF1 and others
Organism: Homo sapiens
Complex Portal accession: CPX-22466

Components:
- SAG (S-arrestin, UniProt P10523)
- ARRB2 (Beta-arrestin-2, UniProt P32121)
- ARR3 (Arrestin-C, UniProt P36575)
- ARRB1 (Beta-arrestin-1, UniProt P49407)
- BRPF1 (Peregrin, UniProt P55201)
- TCOF1 (Treacle protein, UniProt Q13428)
- UTP25 (U3 small nucleolar RNA-associated protein 25 homolog, UniProt Q68CQ4)

hu.MAP: huMAP3_10819.1
Evidence: machine learning method evidence used in automatic assertion (ECO:0008004)